Organism: Hoeflea phototrophica DFL-43. Proteins placed by automatic annotation (unreviewed entries).

Sub-pathway: 5-phospho-alpha-D-ribose 1-diphosphate from D-ribose 5-phosphate (route I)
Step 1 of 1: ribose-phosphate diphosphokinase (EC 2.7.6.1). Genes: prs (HPDFL43_13822, A9DH74)
  D-ribose 5-phosphate + ATP = 5-phospho-alpha-D-ribose 1-diphosphate + AMP + H(+) [RHEA:15609]

Sub-pathway: 5-phospho-alpha-D-ribose 1-diphosphate from D-ribose 5-phosphate (route II)
Step 3 of 3: ribose 1,5-bisphosphate phosphokinase (EC 2.7.4.23). Genes: phnN (HPDFL43_10981, A9DHP3)
  alpha-D-ribose 1,5-bisphosphate + ATP = 5-phospho-alpha-D-ribose 1-diphosphate + ADP [RHEA:20109]

Not placed at a step:
Member: phosphopentomutase (EC 5.4.2.7). Genes: deoB (HPDFL43_19442, A9CVN2)
  2-deoxy-alpha-D-ribose 1-phosphate = 2-deoxy-D-ribose 5-phosphate [RHEA:27658]
  alpha-D-ribose 1-phosphate = D-ribose 5-phosphate [RHEA:18793]

Pathway: 5-phospho-alpha-D-ribose 1-diphosphate biosynthesis (metabolic intermediate biosynthesis) in Hoeflea phototrophica DFL-43.
